1-deoxy-D-xylulose 5-phosphate biosynthesis in Cryobacterium algoritolerans

Class: Metabolic intermediate biosynthesis. Proteins placed by automatic annotation (unreviewed entries).

Sub-pathway: 1-deoxy-D-xylulose 5-phosphate from D-glyceraldehyde 3-phosphate and pyruvate
Step 1 of 1: 1-deoxy-D-xylulose-5-phosphate synthase (EC 2.2.1.7). Genes: dxs (E3O19_09510, A0A4R8WXC3)
  D-glyceraldehyde 3-phosphate + pyruvate + H(+) = 1-deoxy-D-xylulose 5-phosphate + CO2 [RHEA:12605]
